Urea cycle in Paracoccus tibetensis

Class: Nitrogen metabolism. Proteins placed by automatic annotation (unreviewed entries).

Sub-pathway: L-ornithine and urea from L-arginine
Step 1 of 1: arginase (EC 3.5.3.1). Genes: SAMN05660710_03070 (A0A1G5J8Z2)
  L-arginine + H2O = urea + L-ornithine [RHEA:20569]
